# Nutrient uptake > metal homeostasis > iron > chelation-based strategy uptake > iron-mobilizing coumarin biosynthesis > scopoletin 8-hydroxylase

Organism: Amborella trichopoda
Source: MapMan bin assignment (PLAZA 5.0)

Genes assigned to this bin (1):
- ATR0661G427

Identifier: 25.4.2.2.3.2
Parent bin: Nutrient uptake > metal homeostasis > iron > chelation-based strategy uptake > iron-mobilizing coumarin biosynthesis
